# Lipid metabolism > fatty acid metabolism > acetyl-CoA carboxylation > polymeric acetyl-CoA carboxylase complex > carboxyltransferase subunit beta

Organism: Arabidopsis thaliana
Source: MapMan bin assignment (MapMan store resource 532)

Genes assigned to this bin (1):
- accD (acetyl-CoA carboxylase beta subunit)

Identifier: 5.1.3.2.2
Parent bin: Lipid metabolism > fatty acid metabolism > acetyl-CoA carboxylation > polymeric acetyl-CoA carboxylase complex
